Cellular respiration > tricarboxylic acid cycle > succinate dehydrogenase complex > components > component SDH6
Ananas comosus, MapMan bin assignment (PLAZA 5.0)

Identifier: 2.3.6.1.6
Parent bin: Cellular respiration > tricarboxylic acid cycle > succinate dehydrogenase complex > components

Genes assigned to this bin (1):
- LOC109709779 (succinate dehydrogenase subunit 6, mitochondrial)
